Organism: Paenibacillus spiritus. Proteins placed by automatic annotation (unreviewed entries).

Sub-pathway: 4-methyl-5-(2-phosphoethyl)-thiazole from 5-(2-hydroxyethyl)-4-methylthiazole
Step 1 of 1: hydroxyethylthiazole kinase (EC 2.7.1.50). Genes: thiM (F4V43_11890, A0A5J5G8M1)
  5-(2-hydroxyethyl)-4-methylthiazole + ATP = 4-methyl-5-(2-phosphooxyethyl)-thiazole + ADP + H(+) [RHEA:24212]

Sub-pathway: thiamine phosphate from 4-amino-2-methyl-5-diphosphomethylpyrimidine and 4-methyl-5-(2-phosphoethyl)-thiazole
Step 1 of 1: thiamine phosphate synthase (EC 2.5.1.3). Genes: thiE (F4V43_11880, A0A5J5G8R0)
  2-[(2R,5Z)-2-carboxy-4-methylthiazol-5(2H)-ylidene]ethyl phosphate + 4-amino-2-methyl-5-(diphosphooxymethyl)pyrimidine + 2 H(+) = thiamine phosphate + CO2 + diphosphate [RHEA:47844]
  4-methyl-5-(2-phosphooxyethyl)-thiazole + 4-amino-2-methyl-5-(diphosphooxymethyl)pyrimidine + H(+) = thiamine phosphate + diphosphate [RHEA:22328]
  2-(2-carboxy-4-methylthiazol-5-yl)ethyl phosphate + 4-amino-2-methyl-5-(diphosphooxymethyl)pyrimidine + 2 H(+) = thiamine phosphate + CO2 + diphosphate [RHEA:47848]

Not placed at a step:
Member: tRNA uracil 4-sulfurtransferase (EC 2.8.1.4). Genes: thiI (F4V43_03840, A0A5J5GHQ9)
  [ThiI sulfur-carrier protein]-S-sulfanyl-L-cysteine + a uridine in tRNA + 2 reduced [2Fe-2S]-[ferredoxin] + ATP + H(+) = [ThiI sulfur-carrier protein]-L-cysteine + a 4-thiouridine in tRNA + 2 oxidized [2Fe-2S]-[ferredoxin] + AMP + diphosphate [RHEA:24176]
  [ThiS sulfur-carrier protein]-C-terminal Gly-Gly-AMP + S-sulfanyl-L-cysteinyl-[cysteine desulfurase] + AH2 = [ThiS sulfur-carrier protein]-C-terminal-Gly-aminoethanethioate + L-cysteinyl-[cysteine desulfurase] + A + AMP + 2 H(+) [RHEA:43340]

Pathway: thiamine diphosphate biosynthesis (cofactor biosynthesis) in Paenibacillus spiritus.
